Prephenate biosynthesis in Candidatus Competibacter denitrificans Run_A_D11

Class: Metabolic intermediate biosynthesis. Proteins placed by automatic annotation (unreviewed entries).

Sub-pathway: prephenate from chorismate
Step 1 of 1: chorismate mutase (EC 5.4.99.5); prephenate dehydratase (EC 4.2.1.51). Genes: pheA (BN873_890126, W6MCP9)
  chorismate = prephenate [RHEA:13897]
  prephenate + H(+) = 3-phenylpyruvate + CO2 + H2O [RHEA:21648]
